# Glycerophospholipid metabolism - Mycobacterium kansasii ATCC 12478
KEGG pathway mkn00564
Organism: Mycobacterium kansasii ATCC 12478 (Prokaryotes > Bacteria > Actinomycetota > Mycobacterium)
Genes are placed on KEGG's reference pathway by orthology. The organism may not use every step.
Only part of this genome's gene assignments is listed here.
Class: Metabolism > Lipid metabolism

Phosphatidylcholine (PC) biosynthesis, PE => PC (module M00091, complete in this genome):
(1) Phosphatidylethanolamine => Phosphatidyl-N-methylethanolamine. S-Adenosyl-L-methionine + Phosphatidylethanolamine <=> S-Adenosyl-L-homocysteine + Phosphatidyl-N-methylethanolamine (R02056, EC 2.1.1.17). Catalysed by phosphatidylethanolamine/phosphatidyl-N-methylethanolamine N-methyltransferase: MKAN_22200.
(2) Phosphatidyl-N-methylethanolamine => Phosphatidyl-N-dimethylethanolamine. S-Adenosyl-L-methionine + Phosphatidyl-N-methylethanolamine <=> S-Adenosyl-L-homocysteine + Phosphatidyl-N-dimethylethanolamine (R03424, EC 2.1.1.71). Catalysed by phosphatidylethanolamine/phosphatidyl-N-methylethanolamine N-methyltransferase: MKAN_22200.
(3) Phosphatidyl-N-dimethylethanolamine => Phosphatidylcholine. S-Adenosyl-L-methionine + Phosphatidyl-N-dimethylethanolamine <=> S-Adenosyl-L-homocysteine + Phosphatidylcholine (R01320, EC 2.1.1.71). Catalysed by phosphatidylethanolamine/phosphatidyl-N-methylethanolamine N-methyltransferase: MKAN_22200.

Phosphatidylethanolamine (PE) biosynthesis, PA => PS => PE (module M00093, complete in this genome):
(1) Phosphatidate => CDP-diacylglycerol. CTP + Phosphatidate <=> Diphosphate + CDP-diacylglycerol (R01799, EC 2.7.7.41). Catalysed by phosphatidate cytidylyltransferase: MKAN_24480.
(2) CDP-diacylglycerol => Phosphatidylserine. CDP-diacylglycerol + L-Serine <=> CMP + Phosphatidylserine (R01800, EC 2.7.8.8). Catalysed by CDP-diacylglycerol---serine O-phosphatidyltransferase: MKAN_18040.
(3) Phosphatidylserine => Phosphatidylethanolamine. Phosphatidylserine <=> Phosphatidylethanolamine + CO2 (R02055, EC 4.1.1.65). Catalysed by phosphatidylserine decarboxylase: MKAN_18045, MKAN_24400.

Further reactions:
  1,2-Diacyl-sn-glycerol => Phosphatidate. ATP + 1,2-Diacyl-sn-glycerol <=> ADP + Phosphatidate (R02240, EC 2.7.1.107). Catalysed by diacylglycerol kinase (ATP): MKAN_03390.
  Phosphatidylcholine => Choline phosphate + 1,2-Diacyl-sn-glycerol. Phosphatidylcholine + H2O <=> 1,2-Diacyl-sn-glycerol + Choline phosphate (R01312, EC 3.1.4.3). Catalysed by phospholipase C: MKAN_04700, MKAN_04705, MKAN_04710, MKAN_08660, MKAN_09870.
  sn-Glycero-3-phosphocholine => sn-Glycerol 3-phosphate + Choline. sn-Glycero-3-phosphocholine + H2O <=> Choline + sn-Glycerol 3-phosphate (R01030, EC 3.1.4.46). Catalysed by glycerophosphoryl diester phosphodiesterase: MKAN_14350, MKAN_16745.
  sn-Glycerol 3-phosphate <=> Glycerone phosphate. sn-Glycerol 3-phosphate + NAD+ <=> Glycerone phosphate + NADH + H+ (R00842, EC 1.1.1.94). Catalysed by glycerol-3-phosphate dehydrogenase (NAD(P)+): MKAN_18865, MKAN_23650.
  1-Acyl-sn-glycerol 3-phosphate => Phosphatidate. Phosphatidate + CoA <=> 1-Acyl-sn-glycerol 3-phosphate + Acyl-CoA (R02241, EC 2.3.1.51). Catalysed by 1-acyl-sn-glycerol-3-phosphate acyltransferase: MKAN_02805.
  sn-Glycerol 3-phosphate <=> Glycerone phosphate. sn-Glycerol 3-phosphate + NADP+ <=> Glycerone phosphate + NADPH + H+ (R00844, EC 1.1.1.94). Catalysed by glycerol-3-phosphate dehydrogenase (NAD(P)+): MKAN_18865, MKAN_23650.
  sn-Glycerol 3-phosphate <=> Glycerone phosphate. sn-Glycerol 3-phosphate + FAD <=> Glycerone phosphate + FADH2 (R00848, EC 1.1.5.3). Catalysed by glycerol-3-phosphate dehydrogenase: MKAN_03375, MKAN_20875.
  sn-Glycerol 3-phosphate => 1-Acyl-sn-glycerol 3-phosphate. sn-Glycerol 3-phosphate + Acyl-CoA <=> 1-Acyl-sn-glycerol 3-phosphate + CoA (R00851, EC 2.3.1.15). Catalysed by glycerol-3-phosphate O-acyltransferase: MKAN_05550, MKAN_27705.
  Phosphatidylethanolamine => Ethanolamine phosphate + 1,2-Diacyl-sn-glycerol. Phosphatidylethanolamine + H2O <=> 1,2-Diacyl-sn-glycerol + Ethanolamine phosphate (R02052, EC 3.1.4.3). Catalysed by phospholipase C: MKAN_04700, MKAN_04705, MKAN_04710, MKAN_08660, MKAN_09870.
  sn-Glycero-3-phosphoethanolamine => Ethanolamine + sn-Glycerol 3-phosphate. sn-Glycero-3-phosphoethanolamine + H2O <=> Ethanolamine + sn-Glycerol 3-phosphate (R01470, EC 3.1.4.46). Catalysed by glycerophosphoryl diester phosphodiesterase: MKAN_14350, MKAN_16745.
  CDP-diacylglycerol => Phosphatidylglycerophosphate. CDP-diacylglycerol + sn-Glycerol 3-phosphate <=> CMP + Phosphatidylglycerophosphate (R01801, EC 2.7.8.5). Catalysed by CDP-diacylglycerol---glycerol-3-phosphate 3-phosphatidyltransferase: MKAN_25155.
  Phosphatidylglycerol => 1,2-Diacyl-sn-glycerol + 1,2-Diacyl-sn-glycerol. Phosphatidylglycerol + H2O <=> 1,2-Diacyl-sn-glycerol + sn-Glycerol 3-phosphate (R02027, EC 3.1.4.3). Catalysed by phospholipase C: MKAN_04700, MKAN_04705, MKAN_04710, MKAN_08660, MKAN_09870.
  CDP-diacylglycerol + Phosphatidylglycerol => Cardiolipin. Phosphatidylglycerol + CDP-diacylglycerol <=> Cardiolipin + CMP (R02030, EC 2.7.8.41). Catalysed by cardiolipin synthase (CMP-forming): MKAN_00325.

Modules complete in this genome:
  Phosphatidylcholine (PC) biosynthesis, PE => PC (M00091)
  Phosphatidylethanolamine (PE) biosynthesis, PA => PS => PE (M00093)
